# Starch and sucrose metabolism - Barnesiella viscericola
KEGG pathway bvs00500
Organism: Barnesiella viscericola (Prokaryotes > Bacteria > Bacteroidota > Barnesiella)
Genes are placed on KEGG's reference pathway by orthology. The organism may not use every step.
Only part of this genome's gene assignments is listed here.
Class: Metabolism > Carbohydrate metabolism

[Glycogen biosynthesis, glucose-1P => glycogen/starch (module M00854, partly present)]
(1) D-Glucose 1-phosphate => UDP-glucose. Reaction R00289.
(2) UDP-glucose => Amylose. UDP-glucose + Amylose <=> UDP + Amylose (R00292, EC 2.4.1.11). Catalysed by glycogen synthase: BARVI_05450.
(3) From the substrate of step 1: D-Glucose 1-phosphate => ADP-glucose. Reaction R00948.
(4) ADP-glucose => Amylose. ADP-glucose + Amylose <=> ADP + Amylose (R02421, EC 2.4.1.21). Catalysed by starch synthase: BARVI_12680.
(5) Amylose <=> Starch (R02110, EC 2.4.1.18). Catalysed by 1,4-alpha-glucan branching enzyme: BARVI_08970.

[Glycogen degradation, glycogen => glucose-6P (module M00855, partly present)]
(1) Starch => D-Glucose 1-phosphate. Starch + Orthophosphate <=> Amylose + D-Glucose 1-phosphate (R02111, EC 2.4.1.1). Catalysed by glycogen phosphorylase: BARVI_01900; 4-alpha-glucanotransferase: BARVI_00035.
(2) D-Glucose 1-phosphate <=> D-Glucose 6-phosphate (R08639, EC 5.4.2.2). Catalysed by phosphoglucomutase: BARVI_04435.

[Further reactions]
D-Glucose => D-Glucose 6-phosphate. ATP + D-Glucose <=> ADP + D-Glucose 6-phosphate (R00299, EC 2.7.1.2). Catalysed by glucokinase: BARVI_04720.
D-Glucose 6-phosphate <=> D-Fructose 6-phosphate (R00771, EC 5.3.1.9). Catalysed by glucose-6-phosphate isomerase: pgi (BARVI_05570).
Cellobiose => D-Glucose. Cellobiose + H2O <=> 2 D-Glucose (R00306, EC 3.2.1.21). Catalysed by beta-glucosidase: BARVI_04485, BARVI_08480, BARVI_08530, BARVI_10635, BARVI_10640, BARVI_11735, BARVI_12790.
Cellodextrin => Cellobiose + D-Glucose. Cellodextrin + (n-2) H2O <=> (n-2) D-Glucose + Cellobiose (R02887, EC 3.2.1.21). Catalysed by beta-glucosidase: BARVI_04485, BARVI_08480, BARVI_08530, BARVI_10635, BARVI_10640, BARVI_11735, BARVI_12790.
Starch => D-Glucose. Starch + H2O <=> D-Glucose + Starch (R01790, EC 3.2.1.3). Catalysed by glucan 1,4-alpha-glucosidase: BARVI_10590, BARVI_11740, BARVI_12960.
Starch <=> Dextrin + Maltose (R02112, EC 3.2.1.1). Catalysed by alpha-amylase: BARVI_05445.
Maltose => D-Glucose. Maltose + H2O <=> 2 D-Glucose (R00028, EC 3.2.1.20). Catalysed by alpha-glucosidase: BARVI_01355, BARVI_11795, BARVI_12955.
Maltose => D-Glucose + Amylose. Amylose + n D-Glucose <=> n Maltose (R05196, EC 2.4.1.25). Catalysed by 4-alpha-glucanotransferase: BARVI_00035.
Dextrin => D-Glucose. Dextrin + H2O <=> D-Glucose + Dextrin (R01791, EC 3.2.1.3). Catalysed by glucan 1,4-alpha-glucosidase: BARVI_10590, BARVI_11740, BARVI_12960.
Maltodextrin => Maltose. Maltodextrin + H2O <=> Maltose (R11262, EC 3.2.1.1). Catalysed by alpha-amylase: BARVI_05445.
Sucrose => D-Glucose + D-Fructose. Sucrose + H2O <=> D-Fructose + D-Glucose (R00801, EC 3.2.1.20). Catalysed by alpha-glucosidase: BARVI_01355, BARVI_11795, BARVI_12955.
D-Fructose => D-Fructose 6-phosphate. ATP + D-Fructose <=> ADP + D-Fructose 6-phosphate (R00760, EC 2.7.1.4). Catalysed by fructokinase: BARVI_03230, BARVI_07110.
Dextran <=> Isomaltose (R11309, EC 3.2.1.11). Catalysed by dextranase: BARVI_12950.
beta-D-Glucoside => D-Glucose. beta-D-Glucoside + H2O <=> D-Glucose + ROH (R03527, EC 3.2.1.21). Catalysed by beta-glucosidase: BARVI_04485, BARVI_08480, BARVI_08530, BARVI_10635, BARVI_10640, BARVI_11735, BARVI_12790.
